One subsystem of AGORA2 Lachnospiraceae nov ERR2221097, a genome-scale metabolic model of Lachnospiraceae nov ERR2221097, version 2.01: 105 reactions and 13 genes.
Reactions are grouped by the subsystem they have in other AGORA2 strains.

1. 3-oxoacyl-[acyl-carrier-protein] synthase (n-C10:0), EC 2.3.1.41
   proton + Malonyl-[acyl-carrier protein] + Octanoyl-ACP (n-C8:0ACP) → 3-Oxodecanoyl-[acyl-carrier protein] + acyl carrier protein + Carbon dioxide  (cytoplasm)
   Genes: ERR2221097.contigs.RAST.CDS.2078 and ERR2221097.contigs.RAST.CDS.2083
   MetaNetX MNXR81380

2. 3-oxoacyl-[acyl-carrier-protein] reductase (n-C10:0), EC 1.1.1.100
   3-Oxodecanoyl-[acyl-carrier protein] + proton + Nicotinamide adenine dinucleotide phosphate - reduced ⇌ (R)-3-Hydroxydecanoyl-[acyl-carrier protein] + Nicotinamide adenine dinucleotide phosphate  (cytoplasm)
   Genes: ERR2221097.contigs.RAST.CDS.2961 or ERR2221097.contigs.RAST.CDS.2744 or ERR2221097.contigs.RAST.CDS.1792 or ERR2221097.contigs.RAST.CDS.74 or ERR2221097.contigs.RAST.CDS.2079
   MetaNetX MNXR68183

3. 10-methyl-undecanoyl-ACPmalonyl-[acyl-carrier-protein] C-acyltransferase (decarboxylating), EC 2.3.1.41
   10-methyl-undecanoyl-ACP + proton + Malonyl-[acyl-carrier protein] → 12-methyl-3-oxo-tridecanoyl-ACP + acyl carrier protein + Carbon dioxide  (cytoplasm)
   Genes: ERR2221097.contigs.RAST.CDS.2083 and ERR2221097.contigs.RAST.CDS.2078
   MetaNetX MNXR47572

4. 12-methyl-3-oxo-tridecanoyl-ACPNADP+ oxidoreductase, EC 1.1.1.100
   12-methyl-3-oxo-tridecanoyl-ACP + proton + Nicotinamide adenine dinucleotide phosphate - reduced ⇌ 12-methyl-3-hydroxy-tridecanoyl-ACP + Nicotinamide adenine dinucleotide phosphate  (cytoplasm)
   Genes: ERR2221097.contigs.RAST.CDS.74 or ERR2221097.contigs.RAST.CDS.2079 or ERR2221097.contigs.RAST.CDS.2961 or ERR2221097.contigs.RAST.CDS.2744 or ERR2221097.contigs.RAST.CDS.1792
   MetaNetX MNXR27700

5. 3-oxoacyl-[acyl-carrier-protein] synthase (n-C12:0), EC 2.3.1.41
   Decanoyl-ACP (n-C10:0ACP) + proton + Malonyl-[acyl-carrier protein] → 3-Oxododecanoyl-[acyl-carrier protein] + acyl carrier protein + Carbon dioxide  (cytoplasm)
   Genes: ERR2221097.contigs.RAST.CDS.2083 and ERR2221097.contigs.RAST.CDS.2078
   MetaNetX MNXR81381

6. 3-oxoacyl-[acyl-carrier-protein] reductase (n-C12:0), EC 1.1.1.100
   3-Oxododecanoyl-[acyl-carrier protein] + proton + Nicotinamide adenine dinucleotide phosphate - reduced ⇌ (R)-3-Hydroxydodecanoyl-[acyl-carrier protein] + Nicotinamide adenine dinucleotide phosphate  (cytoplasm)
   Genes: ERR2221097.contigs.RAST.CDS.2744 or ERR2221097.contigs.RAST.CDS.1792 or ERR2221097.contigs.RAST.CDS.2961 or ERR2221097.contigs.RAST.CDS.2079 or ERR2221097.contigs.RAST.CDS.74
   MetaNetX MNXR68184

7. 12-methyl-tridecanoyl-ACPmalonyl-[acyl-carrier-protein] C-acyltransferase (decarboxylating), EC 2.3.1.41
   12-methyl-tridecanoyl-ACP + proton + Malonyl-[acyl-carrier protein] → 14-methyl-3-oxo-pentadecanoyl-ACP + acyl carrier protein + Carbon dioxide  (cytoplasm)
   Genes: ERR2221097.contigs.RAST.CDS.2078 and ERR2221097.contigs.RAST.CDS.2083
   MetaNetX MNXR47573

8. 14-methyl-3-oxo-pentadecanoyl-ACPNADP+ oxidoreductase, EC 1.1.1.100
   14-methyl-3-oxo-pentadecanoyl-ACP + proton + Nicotinamide adenine dinucleotide phosphate - reduced ⇌ 14-methyl-3-hydroxy-pentadecanoyl-ACP + Nicotinamide adenine dinucleotide phosphate  (cytoplasm)
   Genes: ERR2221097.contigs.RAST.CDS.74 or ERR2221097.contigs.RAST.CDS.2079 or ERR2221097.contigs.RAST.CDS.2961 or ERR2221097.contigs.RAST.CDS.1792 or ERR2221097.contigs.RAST.CDS.2744
   MetaNetX MNXR27704

9. 3-oxoacyl-[acyl-carrier-protein] synthase (n-C14:0), EC 2.3.1.41
   Dodecanoyl-ACP (n-C12:0ACP) + proton + Malonyl-[acyl-carrier protein] → 3-Oxotetradecanoyl-[acyl-carrier protein] + acyl carrier protein + Carbon dioxide  (cytoplasm)
   Genes: ERR2221097.contigs.RAST.CDS.2078 and ERR2221097.contigs.RAST.CDS.2083
   MetaNetX MNXR81382

10. 3-oxoacyl-[acyl-carrier-protein] reductase (n-C14:0), EC 1.1.1.100
   3-Oxotetradecanoyl-[acyl-carrier protein] + proton + Nicotinamide adenine dinucleotide phosphate - reduced ⇌ (R)-3-Hydroxytetradecanoyl-[acyl-carrier protein] + Nicotinamide adenine dinucleotide phosphate  (cytoplasm)
   Genes: ERR2221097.contigs.RAST.CDS.2079 or ERR2221097.contigs.RAST.CDS.74 or ERR2221097.contigs.RAST.CDS.2744 or ERR2221097.contigs.RAST.CDS.1792 or ERR2221097.contigs.RAST.CDS.2961
   MetaNetX MNXR68185

11. 3-oxoacyl-[acyl-carrier-protein] synthase (n-C16:0), EC 2.3.1.41
   proton + Malonyl-[acyl-carrier protein] + Myristoyl-ACP (n-C14:0ACP) → 3-Oxohexadecanoyl-[acyl-carrier protein] + acyl carrier protein + Carbon dioxide  (cytoplasm)
   Genes: ERR2221097.contigs.RAST.CDS.2078 and ERR2221097.contigs.RAST.CDS.2083
   MetaNetX MNXR81383

12. 3-oxoacyl-[acyl-carrier-protein] reductase (n-C16:0), EC 1.1.1.100
   3-Oxohexadecanoyl-[acyl-carrier protein] + proton + Nicotinamide adenine dinucleotide phosphate - reduced ⇌ R-3-hydroxypalmitoyl-[acyl-carrier protein] + Nicotinamide adenine dinucleotide phosphate  (cytoplasm)
   Genes: ERR2221097.contigs.RAST.CDS.2079 or ERR2221097.contigs.RAST.CDS.74 or ERR2221097.contigs.RAST.CDS.1792 or ERR2221097.contigs.RAST.CDS.2744 or ERR2221097.contigs.RAST.CDS.2961
   MetaNetX MNXR68186

13. 3-oxoacyl-[acyl-carrier-protein] synthase (n-C18:0), EC 2.3.1.41
   proton + Malonyl-[acyl-carrier protein] + Palmitoyl-ACP (n-C16:0ACP) → 3-Oxooctadecanoyl-[acyl-carrier protein] + acyl carrier protein + Carbon dioxide  (cytoplasm)
   Genes: ERR2221097.contigs.RAST.CDS.2078 and ERR2221097.contigs.RAST.CDS.2083
   MetaNetX MNXR79893

14. 3-oxoacyl-[acyl-carrier-protein] reductase (n-C18:0), EC 1.1.1.100
   3-Oxooctadecanoyl-[acyl-carrier protein] + proton + Nicotinamide adenine dinucleotide phosphate - reduced ⇌ (R)-3-Hydroxyoctadecanoyl-[acyl-carrier protein] + Nicotinamide adenine dinucleotide phosphate  (cytoplasm)
   Genes: ERR2221097.contigs.RAST.CDS.2079 or ERR2221097.contigs.RAST.CDS.74 or ERR2221097.contigs.RAST.CDS.1792 or ERR2221097.contigs.RAST.CDS.2744 or ERR2221097.contigs.RAST.CDS.2961
   MetaNetX MNXR27735

15. 2-methylpropionyl-ACPmalonyl-[acyl-carrier-protein] C-acyltransferase (decarboxylating), EC 2.3.1.41
   2-methylpropionyl-ACP,isobutyryl-ACP + proton + Malonyl-[acyl-carrier protein] → 4-methyl-3-oxo-pentanoyl-ACP + acyl carrier protein + Carbon dioxide  (cytoplasm)
   Genes: ERR2221097.contigs.RAST.CDS.2083 and ERR2221097.contigs.RAST.CDS.2078
   MetaNetX MNXR47568

16. 4-methyl-3-oxo-pentanoyl-ACPNADP+ oxidoreductase, EC 1.1.1.100
   4-methyl-3-oxo-pentanoyl-ACP + proton + Nicotinamide adenine dinucleotide phosphate - reduced ⇌ 4-methyl-3-hydroxy-pentanoyl-ACP + Nicotinamide adenine dinucleotide phosphate  (cytoplasm)
   Genes: ERR2221097.contigs.RAST.CDS.74 or ERR2221097.contigs.RAST.CDS.2079 or ERR2221097.contigs.RAST.CDS.2961 or ERR2221097.contigs.RAST.CDS.1792 or ERR2221097.contigs.RAST.CDS.2744
   MetaNetX MNXR27684

17. 3-methylbutanoyl-ACPmalonyl-[acyl-carrier-protein] C-acyltransferase (decarboxylating), EC 2.3.1.41
   3-methylbutanoyl-ACP,isovaleryl-ACP + proton + Malonyl-[acyl-carrier protein] → 5-methyl-3-oxo-hexanoyl-ACP + acyl carrier protein + Carbon dioxide  (cytoplasm)
   Genes: ERR2221097.contigs.RAST.CDS.2078 and ERR2221097.contigs.RAST.CDS.2083
   MetaNetX MNXR47561

18. 5-methyl-3-oxo-hexanoyl-ACPNADP+ oxidoreductase, EC 1.1.1.100
   5-methyl-3-oxo-hexanoyl-ACP + proton + Nicotinamide adenine dinucleotide phosphate - reduced ⇌ 5-methyl-3-hydroxy-hexanoyl-ACP + Nicotinamide adenine dinucleotide phosphate  (cytoplasm)
   Genes: ERR2221097.contigs.RAST.CDS.2961 or ERR2221097.contigs.RAST.CDS.2744 or ERR2221097.contigs.RAST.CDS.1792 or ERR2221097.contigs.RAST.CDS.74 or ERR2221097.contigs.RAST.CDS.2079
   MetaNetX MNXR27659

19. 5-methyl-3-hydroxy-hexanoyl-ACP hydro-lyase, EC 4.2.1.59
   5-methyl-3-hydroxy-hexanoyl-ACP → 5-methyl-trans-hex-2-enoyl-ACP + Water  (cytoplasm)
   MetaNetX MNXR27660

20. 5mthex2eACP[c][e]:nad[c]P+ oxidoreductase (A-specific), EC 1.3.1.10
   5-methyl-trans-hex-2-enoyl-ACP + proton + Nicotinamide adenine dinucleotide phosphate - reduced → 5-methyl-hexanoyl-ACP + Nicotinamide adenine dinucleotide phosphate  (cytoplasm)
   MetaNetX MNXR27661

21. 5-methyl-hexanoyl-ACPmalonyl-[acyl-carrier-protein] C-acyltransferase (decarboxylating), EC 2.3.1.41
   5-methyl-hexanoyl-ACP + proton + Malonyl-[acyl-carrier protein] → 7-methyl-3-oxo-octanoyl-ACP + acyl carrier protein + Carbon dioxide  (cytoplasm)
   Genes: ERR2221097.contigs.RAST.CDS.2083 and ERR2221097.contigs.RAST.CDS.2078
   MetaNetX MNXR47562

22. 7-methyl-3-oxo-octanoyl-ACPNADP+ oxidoreductase, EC 1.1.1.100
   7-methyl-3-oxo-octanoyl-ACP + proton + Nicotinamide adenine dinucleotide phosphate - reduced ⇌ 7-methyl-3-hydroxy-octanoyl-ACP + Nicotinamide adenine dinucleotide phosphate  (cytoplasm)
   Genes: ERR2221097.contigs.RAST.CDS.2744 or ERR2221097.contigs.RAST.CDS.1792 or ERR2221097.contigs.RAST.CDS.2961 or ERR2221097.contigs.RAST.CDS.2079 or ERR2221097.contigs.RAST.CDS.74
   MetaNetX MNXR27663

23. 7-methyl-3-hydroxy-octanoyl-ACP hydro-lyase, EC 4.2.1.59
   7-methyl-3-hydroxy-octanoyl-ACP → 7-methyl-trans-oct-2-enoyl-ACP + Water  (cytoplasm)
   MetaNetX MNXR27664

24. 7mtoct2eACP[c][e]:nad[c]P+ oxidoreductase (A-specific), EC 1.3.1.10
   7-methyl-trans-oct-2-enoyl-ACP + proton + Nicotinamide adenine dinucleotide phosphate - reduced → 7-methyl-octanoyl-ACP + Nicotinamide adenine dinucleotide phosphate  (cytoplasm)
   MetaNetX MNXR27665

25. 7-methyl-octanoyl-ACPmalonyl-[acyl-carrier-protein] C-acyltransferase (decarboxylating), EC 2.3.1.41
   7-methyl-octanoyl-ACP + proton + Malonyl-[acyl-carrier protein] → 9-methyl-3-oxo-decanoyl-ACP + acyl carrier protein + Carbon dioxide  (cytoplasm)
   Genes: ERR2221097.contigs.RAST.CDS.2083 and ERR2221097.contigs.RAST.CDS.2078
   MetaNetX MNXR47563

26. 9-methyl-3-oxo-decanoyl-ACPNADP+ oxidoreductase, EC 1.1.1.100
   9-methyl-3-oxo-decanoyl-ACP + proton + Nicotinamide adenine dinucleotide phosphate - reduced ⇌ 9-methyl-3-hydroxy-decanoyl-ACP + Nicotinamide adenine dinucleotide phosphate  (cytoplasm)
   Genes: ERR2221097.contigs.RAST.CDS.2961 or ERR2221097.contigs.RAST.CDS.2744 or ERR2221097.contigs.RAST.CDS.1792 or ERR2221097.contigs.RAST.CDS.74 or ERR2221097.contigs.RAST.CDS.2079
   MetaNetX MNXR27667

27. 9-methyl-3-hydroxy-decanoyl-ACP hydro-lyase, EC 4.2.1.59
   9-methyl-3-hydroxy-decanoyl-ACP → 9-methyl-trans-dec-2-enoyl-ACP + Water  (cytoplasm)
   MetaNetX MNXR27668

28. 9mtdec2eACP[c][e]:nad[c]P+ oxidoreductase (A-specific, EC 1.3.1.10
   9-methyl-trans-dec-2-enoyl-ACP + proton + Nicotinamide adenine dinucleotide phosphate - reduced → 9-methyl-decanoyl-ACP + Nicotinamide adenine dinucleotide phosphate  (cytoplasm)
   MetaNetX MNXR27669

29. 9-methyl-decanoyl-ACPmalonyl-[acyl-carrier-protein] C-acyltransferase (decarboxylating), EC 2.3.1.41
   9-methyl-decanoyl-ACP + proton + Malonyl-[acyl-carrier protein] → 11-methyl-3-oxo-dodecanoyl-ACP + acyl carrier protein + Carbon dioxide  (cytoplasm)
   Genes: ERR2221097.contigs.RAST.CDS.2078 and ERR2221097.contigs.RAST.CDS.2083
   MetaNetX MNXR47564

30. 11-methyl-3-oxo-dodecanoyl-ACPNADP+ oxidoreductase, EC 1.1.1.100
   11-methyl-3-oxo-dodecanoyl-ACP + proton + Nicotinamide adenine dinucleotide phosphate - reduced ⇌ 11-methyl-3-hydroxy-dodecanoyl-ACP + Nicotinamide adenine dinucleotide phosphate  (cytoplasm)
   Genes: ERR2221097.contigs.RAST.CDS.2744 or ERR2221097.contigs.RAST.CDS.1792 or ERR2221097.contigs.RAST.CDS.2961 or ERR2221097.contigs.RAST.CDS.2079 or ERR2221097.contigs.RAST.CDS.74
   MetaNetX MNXR27671

31. 11-methyl-3-hydroxy-dodecanoyl-ACP hydro-lyase, EC 4.2.1.59
   11-methyl-3-hydroxy-dodecanoyl-ACP → 11-methyl-trans-dodec-2-enoyl-ACP + Water  (cytoplasm)
   MetaNetX MNXR27672

32. 11mtddec2eACP[c][e]:nad[c]P+ oxidoreductase (A-specific), EC 1.3.1.10
   11-methyl-trans-dodec-2-enoyl-ACP + proton + Nicotinamide adenine dinucleotide phosphate - reduced → 11-methyl-dodecanoyl-ACP + Nicotinamide adenine dinucleotide phosphate  (cytoplasm)
   MetaNetX MNXR27673

33. 11-methyl-dodecanoyl-ACPmalonyl-[acyl-carrier-protein] C-acyltransferase (decarboxylating), EC 2.3.1.41
   11-methyl-dodecanoyl-ACP + proton + Malonyl-[acyl-carrier protein] → 13-methyl-3-oxo-tetra-decanoyl-ACP + acyl carrier protein + Carbon dioxide  (cytoplasm)
   Genes: ERR2221097.contigs.RAST.CDS.2078 and ERR2221097.contigs.RAST.CDS.2083
   MetaNetX MNXR47565

34. 13-methyl-3-oxo-tetra-decanoyl-ACPNADP+ oxidoreductase, EC 1.1.1.100
   13-methyl-3-oxo-tetra-decanoyl-ACP + proton + Nicotinamide adenine dinucleotide phosphate - reduced ⇌ 13-methyl-3-hydroxy-tetra-decanoyl-ACP + Nicotinamide adenine dinucleotide phosphate  (cytoplasm)
   Genes: ERR2221097.contigs.RAST.CDS.74 or ERR2221097.contigs.RAST.CDS.2079 or ERR2221097.contigs.RAST.CDS.2961 or ERR2221097.contigs.RAST.CDS.1792 or ERR2221097.contigs.RAST.CDS.2744
   MetaNetX MNXR27675

35. 13-methyl-3-hydroxy-tetra-decanoyl-ACP hydro-lyase, EC 4.2.1.59
   13-methyl-3-hydroxy-tetra-decanoyl-ACP → 13-methyl-trans-tetra-dec-2-enoyl-ACP + Water  (cytoplasm)
   MetaNetX MNXR27676

36. 13mtmrs2eACP[c][e]:nad[c]P+ oxidoreductase (A-specific), EC 1.3.1.10
   13-methyl-trans-tetra-dec-2-enoyl-ACP + proton + Nicotinamide adenine dinucleotide phosphate - reduced → 13-methyl-tetra-decanoyl-ACP + Nicotinamide adenine dinucleotide phosphate  (cytoplasm)
   MetaNetX MNXR27677

37. 13-methyl-tetra-decanoyl-ACPmalonyl-[acyl-carrier-protein] C-acyltransferase (decarboxylating), EC 2.3.1.41
   13-methyl-tetra-decanoyl-ACP + proton + Malonyl-[acyl-carrier protein] → 15-methyl-3-oxo-hexa-decanoyl-ACP + acyl carrier protein + Carbon dioxide  (cytoplasm)
   Genes: ERR2221097.contigs.RAST.CDS.2078 and ERR2221097.contigs.RAST.CDS.2083
   MetaNetX MNXR47566

38. 15-methyl-3-oxo-hexa-decanoyl-ACPNADP+ oxidoreductase, EC 1.1.1.100
   15-methyl-3-oxo-hexa-decanoyl-ACP + proton + Nicotinamide adenine dinucleotide phosphate - reduced ⇌ 15-methyl-3-hydroxy-hexa-decanoyl-ACP + Nicotinamide adenine dinucleotide phosphate  (cytoplasm)
   Genes: ERR2221097.contigs.RAST.CDS.2961 or ERR2221097.contigs.RAST.CDS.2744 or ERR2221097.contigs.RAST.CDS.1792 or ERR2221097.contigs.RAST.CDS.74 or ERR2221097.contigs.RAST.CDS.2079
   MetaNetX MNXR27679

39. 15-methyl-3-hydroxy-hexa-decanoyl-ACP hydro-lyase, EC 4.2.1.59
   15-methyl-3-hydroxy-hexa-decanoyl-ACP → 15-methyl-trans-hexa-dec-2-enoyl-ACP + Water  (cytoplasm)
   MetaNetX MNXR27680

40. 15mtpalm2eACP[c][e]:nad[c]P+ oxidoreductase (A-specific), EC 1.3.1.10
   15-methyl-trans-hexa-dec-2-enoyl-ACP + proton + Nicotinamide adenine dinucleotide phosphate - reduced → 15-methyl-hexa-decanoyl-ACP + Nicotinamide adenine dinucleotide phosphate  (cytoplasm)
   MetaNetX MNXR27681

41. 4-methyl-3-oxo-hexanoyl-ACPmalonyl-[acyl-carrier-protein] C-acyltransferase (decarboxylating), EC 2.3.1.41
   2-methylbutanoyl-ACP,2-methylbutyryl-ACP + proton + Malonyl-[acyl-carrier protein] → 4-methyl-3-oxo-hexanoyl-ACP + acyl carrier protein + Carbon dioxide  (cytoplasm)
   Genes: ERR2221097.contigs.RAST.CDS.2083 and ERR2221097.contigs.RAST.CDS.2078
   MetaNetX MNXR47554

42. 4-methyl-3-oxo-hexanoyl-ACPNADP+ oxidoreductase, EC 1.1.1.100
   4-methyl-3-oxo-hexanoyl-ACP + proton + Nicotinamide adenine dinucleotide phosphate - reduced ⇌ 4-methyl-3-hydroxy-hexanoyl-ACP + Nicotinamide adenine dinucleotide phosphate  (cytoplasm)
   Genes: ERR2221097.contigs.RAST.CDS.2079 or ERR2221097.contigs.RAST.CDS.74 or ERR2221097.contigs.RAST.CDS.2744 or ERR2221097.contigs.RAST.CDS.1792 or ERR2221097.contigs.RAST.CDS.2961
   MetaNetX MNXR27634

43. 4-methyl-3-hydroxy-hexanoyl-ACP hydro-lyase, EC 4.2.1.59
   4-methyl-3-hydroxy-hexanoyl-ACP → 4-methyl-trans-hex-2-enoyl-ACP + Water  (cytoplasm)
   MetaNetX MNXR27635

44. 4mthex2eACP[c][e]:nad[c]P+ oxidoreductase (A-specific), EC 1.3.1.10
   4-methyl-trans-hex-2-enoyl-ACP + proton + Nicotinamide adenine dinucleotide phosphate - reduced → 4-methyl-hexanoyl-ACP + Nicotinamide adenine dinucleotide phosphate  (cytoplasm)
   MetaNetX MNXR27636

45. 4-methyl-hexanoyl-ACPmalonyl-[acyl-carrier-protein] C-acyltransferase (decarboxylating), EC 2.3.1.41
   4-methyl-hexanoyl-ACP + proton + Malonyl-[acyl-carrier protein] → 6-methyl-3-oxo-octanoyl-ACP + acyl carrier protein + Carbon dioxide  (cytoplasm)
   Genes: ERR2221097.contigs.RAST.CDS.2078 and ERR2221097.contigs.RAST.CDS.2083
   MetaNetX MNXR47555

46. 6-methyl-3-oxo-octanoyl-ACPNADP+ oxidoreductase, EC 1.1.1.100
   6-methyl-3-oxo-octanoyl-ACP + proton + Nicotinamide adenine dinucleotide phosphate - reduced ⇌ 6-methyl-3-hydroxy-octanoyl-ACP + Nicotinamide adenine dinucleotide phosphate  (cytoplasm)
   Genes: ERR2221097.contigs.RAST.CDS.74 or ERR2221097.contigs.RAST.CDS.2079 or ERR2221097.contigs.RAST.CDS.2961 or ERR2221097.contigs.RAST.CDS.1792 or ERR2221097.contigs.RAST.CDS.2744
   MetaNetX MNXR27638

47. 6-methyl-3-hydroxy-octanoyl-ACP hydro-lyase, EC 4.2.1.59
   6-methyl-3-hydroxy-octanoyl-ACP → 6-methyl-trans-oct-2-enoyl-ACP + Water  (cytoplasm)
   MetaNetX MNXR27639

48. 6mtoct2eACP[c][e]:nad[c]P+ oxidoreductase (A-specific), EC 1.3.1.10
   6-methyl-trans-oct-2-enoyl-ACP + proton + Nicotinamide adenine dinucleotide phosphate - reduced → 6-methyl-octanoyl-ACP + Nicotinamide adenine dinucleotide phosphate  (cytoplasm)
   MetaNetX MNXR27640

49. 6-methyl-octanoyl-ACPmalonyl-[acyl-carrier-protein] C-acyltransferase (decarboxylating), EC 2.3.1.41
   6-methyl-octanoyl-ACP + proton + Malonyl-[acyl-carrier protein] → 8-methyl-3-oxo-decanoyl-ACP + acyl carrier protein + Carbon dioxide  (cytoplasm)
   Genes: ERR2221097.contigs.RAST.CDS.2083 and ERR2221097.contigs.RAST.CDS.2078
   MetaNetX MNXR47556

50. 8-methyl-3-oxo-decanoyl-ACPNADP+ oxidoreductase, EC 1.1.1.100
   8-methyl-3-oxo-decanoyl-ACP + proton + Nicotinamide adenine dinucleotide phosphate - reduced ⇌ 8-methyl-3-hydroxy-decanoyl-ACP + Nicotinamide adenine dinucleotide phosphate  (cytoplasm)
   Genes: ERR2221097.contigs.RAST.CDS.2079 or ERR2221097.contigs.RAST.CDS.74 or ERR2221097.contigs.RAST.CDS.2744 or ERR2221097.contigs.RAST.CDS.1792 or ERR2221097.contigs.RAST.CDS.2961
   MetaNetX MNXR27642

51. 8-methyl-3-hydroxy-decanoyl-ACP hydro-lyase, EC 4.2.1.59
   8-methyl-3-hydroxy-decanoyl-ACP → 8-methyl-trans-dec-2-enoyl-ACP + Water  (cytoplasm)
   MetaNetX MNXR27643

52. 8mtdec2eACP[c][e]:nad[c]P+ oxidoreductase (A-specific), EC 1.3.1.10
   8-methyl-trans-dec-2-enoyl-ACP + proton + Nicotinamide adenine dinucleotide phosphate - reduced → 8-methyl-decanoyl-ACP + Nicotinamide adenine dinucleotide phosphate  (cytoplasm)
   MetaNetX MNXR27644

53. 8-methyl-decanoyl-ACPmalonyl-[acyl-carrier-protein] C-acyltransferase (decarboxylating), EC 2.3.1.41
   8-methyl-decanoyl-ACP + proton + Malonyl-[acyl-carrier protein] → 10-methyl-3-oxo-dodecanoyl-ACP + acyl carrier protein + Carbon dioxide  (cytoplasm)
   Genes: ERR2221097.contigs.RAST.CDS.2083 and ERR2221097.contigs.RAST.CDS.2078
   MetaNetX MNXR47557

54. 10-methyl-3-oxo-dodecanoyl-ACPNADP+ oxidoreductase, EC 1.1.1.100
   10-methyl-3-oxo-dodecanoyl-ACP + proton + Nicotinamide adenine dinucleotide phosphate - reduced ⇌ 10-methyl-3-hydroxy-dodecanoyl-ACP + Nicotinamide adenine dinucleotide phosphate  (cytoplasm)
   Genes: ERR2221097.contigs.RAST.CDS.1792 or ERR2221097.contigs.RAST.CDS.2744 or ERR2221097.contigs.RAST.CDS.2961 or ERR2221097.contigs.RAST.CDS.2079 or ERR2221097.contigs.RAST.CDS.74
   MetaNetX MNXR27646

55. 10-methyl-3-hydroxy-dodecanoyl-ACP hydro-lyase, EC 4.2.1.59
   10-methyl-3-hydroxy-dodecanoyl-ACP → 10-methyl-trans-dodec-2-enoyl-ACP + Water  (cytoplasm)
   MetaNetX MNXR27647

56. 10mtddec2eACP[c][e]:nad[c]P+ oxidoreductase (A-specific), EC 1.3.1.10
   10-methyl-trans-dodec-2-enoyl-ACP + proton + Nicotinamide adenine dinucleotide phosphate - reduced → 10-methyl-dodecanoyl-ACP + Nicotinamide adenine dinucleotide phosphate  (cytoplasm)
   MetaNetX MNXR27648

57. 10-methyl-dodecanoyl-ACPmalonyl-[acyl-carrier-protein] C-acyltransferase (decarboxylating), EC 2.3.1.41
   10-methyl-dodecanoyl-ACP + proton + Malonyl-[acyl-carrier protein] → 12-methyl-3-oxo-tetra-decanoyl-ACP + acyl carrier protein + Carbon dioxide  (cytoplasm)
   Genes: ERR2221097.contigs.RAST.CDS.2078 and ERR2221097.contigs.RAST.CDS.2083
   MetaNetX MNXR47558

58. 12-methyl-3-oxo-tetra-decanoyl-ACPNADP+ oxidoreductase, EC 1.1.1.100
   12-methyl-3-oxo-tetra-decanoyl-ACP + proton + Nicotinamide adenine dinucleotide phosphate - reduced ⇌ 12-methyl-3-hydroxy-tetra-decanoyl-ACP + Nicotinamide adenine dinucleotide phosphate  (cytoplasm)
   Genes: ERR2221097.contigs.RAST.CDS.2079 or ERR2221097.contigs.RAST.CDS.74 or ERR2221097.contigs.RAST.CDS.1792 or ERR2221097.contigs.RAST.CDS.2744 or ERR2221097.contigs.RAST.CDS.2961
   MetaNetX MNXR27650

59. 12-methyl-3-hydroxy-tetra-decanoyl-ACP hydro-lyase, EC 4.2.1.59
   12-methyl-3-hydroxy-tetra-decanoyl-ACP → 12-methyl-trans-tetra-dec-2-enoyl-ACP + Water  (cytoplasm)
   MetaNetX MNXR27651

60. 12mtmrs2eACP[c][e]:nad[c]P+ oxidoreductase (A-specific), EC 1.3.1.10
   12-methyl-trans-tetra-dec-2-enoyl-ACP + proton + Nicotinamide adenine dinucleotide phosphate - reduced → 12-methyl-tetra-decanoyl-ACP + Nicotinamide adenine dinucleotide phosphate  (cytoplasm)
   MetaNetX MNXR27652

61. 12-methyl-tetra-decanoyl-ACPmalonyl-[acyl-carrier-protein] C-acyltransferase (decarboxylating), EC 2.3.1.41
   12-methyl-tetra-decanoyl-ACP + proton + Malonyl-[acyl-carrier protein] → 14-methyl-3-oxo-hexa-decanoyl-ACP + acyl carrier protein + Carbon dioxide  (cytoplasm)
   Genes: ERR2221097.contigs.RAST.CDS.2078 and ERR2221097.contigs.RAST.CDS.2083
   MetaNetX MNXR47559

62. 14-methyl-3-oxo-hexa-decanoyl-ACPNADP+ oxidoreductase, EC 1.1.1.100
   14-methyl-3-oxo-hexa-decanoyl-ACP + proton + Nicotinamide adenine dinucleotide phosphate - reduced ⇌ 14-methyl-3-hydroxy-hexa-decanoyl-ACP + Nicotinamide adenine dinucleotide phosphate  (cytoplasm)
   Genes: ERR2221097.contigs.RAST.CDS.2079 or ERR2221097.contigs.RAST.CDS.74 or ERR2221097.contigs.RAST.CDS.2744 or ERR2221097.contigs.RAST.CDS.1792 or ERR2221097.contigs.RAST.CDS.2961
   MetaNetX MNXR27654

63. 14-methyl-3-hydroxy-hexa-decanoyl-ACP hydro-lyase, EC 4.2.1.59
   14-methyl-3-hydroxy-hexa-decanoyl-ACP → 14-methyl-trans-hexa-dec-2-enoyl-ACP + Water  (cytoplasm)
   MetaNetX MNXR27655

64. 14mtpalm2eACP[c][e]:nad[c]P+ oxidoreductase (A-specific), EC 1.3.1.10
   14-methyl-trans-hexa-dec-2-enoyl-ACP + proton + Nicotinamide adenine dinucleotide phosphate - reduced → 14-methyl-hexa-decanoyl-ACP + Nicotinamide adenine dinucleotide phosphate  (cytoplasm)
   MetaNetX MNXR27656

65. 4-methyl-pentanoyl-ACPmalonyl-[acyl-carrier-protein] C-acyltransferase (decarboxylating), EC 2.3.1.41
   4-methyl-pentanoyl-ACP + proton + Malonyl-[acyl-carrier protein] → 6-methyl-3-oxo-heptanoyl-ACP + acyl carrier protein + Carbon dioxide  (cytoplasm)
   Genes: ERR2221097.contigs.RAST.CDS.2078 and ERR2221097.contigs.RAST.CDS.2083
   MetaNetX MNXR47569

66. 6-methyl-3-oxo-heptanoyl-ACPNADP+ oxidoreductase, EC 1.1.1.100
   6-methyl-3-oxo-heptanoyl-ACP + proton + Nicotinamide adenine dinucleotide phosphate - reduced ⇌ 6-methyl-3-hydroxy-heptanoyl-ACP + Nicotinamide adenine dinucleotide phosphate  (cytoplasm)
   Genes: ERR2221097.contigs.RAST.CDS.2744 or ERR2221097.contigs.RAST.CDS.1792 or ERR2221097.contigs.RAST.CDS.2961 or ERR2221097.contigs.RAST.CDS.2079 or ERR2221097.contigs.RAST.CDS.74
   MetaNetX MNXR27688

67. 3-oxoacyl-[acyl-carrier-protein] synthase (n-C6:0), EC 2.3.1.41
   Butyryl-ACP (n-C4:0ACP) + proton + Malonyl-[acyl-carrier protein] → 3-Oxohexanoyl-[acyl-carrier protein] + acyl carrier protein + Carbon dioxide  (cytoplasm)
   Genes: ERR2221097.contigs.RAST.CDS.2083 and ERR2221097.contigs.RAST.CDS.2078
   MetaNetX MNXR81385

68. 3-oxoacyl-[acyl-carrier-protein] reductase (n-C6:0), EC 1.1.1.100
   3-Oxohexanoyl-[acyl-carrier protein] + proton + Nicotinamide adenine dinucleotide phosphate - reduced ⇌ (R)-3-Hydroxyhexanoyl-[acyl-carrier protein] + Nicotinamide adenine dinucleotide phosphate  (cytoplasm)
   Genes: ERR2221097.contigs.RAST.CDS.2961 or ERR2221097.contigs.RAST.CDS.1792 or ERR2221097.contigs.RAST.CDS.2744 or ERR2221097.contigs.RAST.CDS.74 or ERR2221097.contigs.RAST.CDS.2079
   MetaNetX MNXR68190

69. 6-methyl-heptanoyl-ACPmalonyl-[acyl-carrier-protein] C-acyltransferase (decarboxylating), EC 2.3.1.41
   6-methyl-heptanoyl-ACP + proton + Malonyl-[acyl-carrier protein] → 8-methyl-3-oxo-nonanoyl-ACP + acyl carrier protein + Carbon dioxide  (cytoplasm)
   Genes: ERR2221097.contigs.RAST.CDS.2083 and ERR2221097.contigs.RAST.CDS.2078
   MetaNetX MNXR47570

70. 8-methyl-3-oxo-nonanoyl-ACPNADP+ oxidoreductase, EC 1.1.1.100
   8-methyl-3-oxo-nonanoyl-ACP + proton + Nicotinamide adenine dinucleotide phosphate - reduced ⇌ 8-methyl-3-hydroxy-nonanoyl-ACP + Nicotinamide adenine dinucleotide phosphate  (cytoplasm)
   Genes: ERR2221097.contigs.RAST.CDS.2079 or ERR2221097.contigs.RAST.CDS.74 or ERR2221097.contigs.RAST.CDS.1792 or ERR2221097.contigs.RAST.CDS.2744 or ERR2221097.contigs.RAST.CDS.2961
   MetaNetX MNXR27692

71. 3-oxoacyl-[acyl-carrier-protein] synthase (n-C8:0), EC 2.3.1.41
   proton + Hexanoyl-ACP (n-C6:0ACP) + Malonyl-[acyl-carrier protein] → 3-Oxooctanoyl-[acyl-carrier protein] + acyl carrier protein + Carbon dioxide  (cytoplasm)
   Genes: ERR2221097.contigs.RAST.CDS.2078 and ERR2221097.contigs.RAST.CDS.2083
   MetaNetX MNXR81386

72. 3-oxoacyl-[acyl-carrier-protein] reductase (n-C8:0), EC 1.1.1.100
   3-Oxooctanoyl-[acyl-carrier protein] + proton + Nicotinamide adenine dinucleotide phosphate - reduced ⇌ (R)-3-Hydroxyoctanoyl-[acyl-carrier protein] + Nicotinamide adenine dinucleotide phosphate  (cytoplasm)
   Genes: ERR2221097.contigs.RAST.CDS.2961 or ERR2221097.contigs.RAST.CDS.2744 or ERR2221097.contigs.RAST.CDS.1792 or ERR2221097.contigs.RAST.CDS.74 or ERR2221097.contigs.RAST.CDS.2079
   MetaNetX MNXR68191

73. 8-methyl-nonanoyl-ACPmalonyl-[acyl-carrier-protein] C-acyltransferase (decarboxylating), EC 2.3.1.41
   8-methyl-nonanoyl-ACP + proton + Malonyl-[acyl-carrier protein] → 10-methyl-3-oxo-undecanoyl-ACP + acyl carrier protein + Carbon dioxide  (cytoplasm)
   Genes: ERR2221097.contigs.RAST.CDS.2083 and ERR2221097.contigs.RAST.CDS.2078
   MetaNetX MNXR47571

74. 10-methyl-3-oxo-undecanoyl-ACPNADP+ oxidoreductase, EC 1.1.1.100
   10-methyl-3-oxo-undecanoyl-ACP + proton + Nicotinamide adenine dinucleotide phosphate - reduced ⇌ 10-methyl-3-hydroxy-undecanoyl-ACP + Nicotinamide adenine dinucleotide phosphate  (cytoplasm)
   Genes: ERR2221097.contigs.RAST.CDS.74 or ERR2221097.contigs.RAST.CDS.2079 or ERR2221097.contigs.RAST.CDS.2961 or ERR2221097.contigs.RAST.CDS.1792 or ERR2221097.contigs.RAST.CDS.2744
   MetaNetX MNXR27696

75. 3-hydroxyacyl-CoA dehydratase (3-hydroxyisobutyryl-CoA), EC 4.2.1.17
   2-Methylprop-2-enoyl-CoA + Water → (S)-3-Hydroxyisobutyryl-CoA  (cytoplasm)
   Genes: ERR2221097.contigs.RAST.CDS.2850
   MetaNetX MNXR32870

76. 3-hydroxyacyl-CoA ((R)-3-hydroxybutanoyl-CoA), EC 4.2.1.55
   (R)-3-hydroxybutanoyl-CoA(4-) ⇌ crotonoyl-CoA(4-) + Water  (cytoplasm)
   Genes: ERR2221097.contigs.RAST.CDS.45
   MetaNetX MNXR154

77. 3-hydroxyacyl-CoA dehydratase (3-hydroxybutanoyl-CoA), EC 4.2.1.17
   (S)-3-hydroxybutanoyl-CoA(4-) ⇌ crotonoyl-CoA(4-) + Water  (cytoplasm)
   Genes: ERR2221097.contigs.RAST.CDS.2850
   MetaNetX MNXR1863

78. 2-Methylprop-2-enoyl-CoA (2-Methylbut-2-enoyl-CoA), EC 4.2.1.17
   2-methylcrotonoyl-CoA(4-) + Water ⇌ (2S,3S)-3-hydroxy-2-methylbutanoyl-CoA(4-)  (cytoplasm)
   Genes: ERR2221097.contigs.RAST.CDS.2850
   MetaNetX MNXR1873

79. 3-hydroxyacyl-CoA dehydrogenase (2-Methylacetoacetyl-CoA), EC 1.1.1.35
   (2S,3S)-3-hydroxy-2-methylbutanoyl-CoA(4-) + Nicotinamide adenine dinucleotide ⇌ 2-methylacetoacetyl-CoA(4-) + proton + Nicotinamide adenine dinucleotide - reduced  (cytoplasm)
   Genes: ERR2221097.contigs.RAST.CDS.46 and unknown gene
   MetaNetX MNXR2909

80. Fatty-Acid- Coenzyme A Ligase (Tetradecanoate), EC 6.2.1.3
   ATP + Coenzyme A + tetradecanoate (n-C14:0) → AMP + Diphosphate + Tetradecanoyl-CoA (n-C14:0CoA)  (cytoplasm)
   Genes: ERR2221097.contigs.RAST.CDS.122 or ERR2221097.contigs.RAST.CDS.1277 or ERR2221097.contigs.RAST.CDS.2437

81. C160 Fatty Acid Activation, EC 6.2.1.3
   ATP + Coenzyme A + Hexadecanoate (n-C16:0) → AMP + Palmitoyl-CoA (n-C16:0CoA) + Diphosphate  (cytoplasm)
   Genes: ERR2221097.contigs.RAST.CDS.2437 or ERR2221097.contigs.RAST.CDS.122 or ERR2221097.contigs.RAST.CDS.1277

82. Fatty-Acid- Coenzyme A Ligase (Hexadecenoate)
   ATP + Coenzyme A + Hexadecenoate (n-C16:1) ⇌ AMP + Hexadecenoyl-CoA (n-C16:1CoA) + Diphosphate  (cytoplasm)
   Genes: ERR2221097.contigs.RAST.CDS.1277 or ERR2221097.contigs.RAST.CDS.122 or ERR2221097.contigs.RAST.CDS.2437
   MetaNetX MNXR99156

83. C180 Fatty Acid Activation, EC 6.2.1.3
   ATP + Coenzyme A + octadecanoate (n-C18:0) → AMP + Diphosphate + Stearoyl-CoA (n-C18:0CoA)  (cytoplasm)
   Genes: ERR2221097.contigs.RAST.CDS.122 or ERR2221097.contigs.RAST.CDS.1277 or ERR2221097.contigs.RAST.CDS.2437

84. C181 Fatty Acid Activation, EC 6.2.1.3
   ATP + Coenzyme A + octadecenoate (n-C18:1) → AMP + Octadecenoyl-CoA (n-C18:1CoA) + Diphosphate  (cytoplasm)
   Genes: ERR2221097.contigs.RAST.CDS.122 or ERR2221097.contigs.RAST.CDS.1277 or ERR2221097.contigs.RAST.CDS.2437

85. fatty-acid--CoA ligase (ANTEISO15), EC 6.2.1.3
   ATP + Coenzyme A + Fatty acid (Anteiso-C15:0) ⇌ fa4coa,Anteiso-C15:0 CoA Anteisopentadecanoyl-CoA + AMP + Diphosphate  (cytoplasm)
   Genes: ERR2221097.contigs.RAST.CDS.2437 or ERR2221097.contigs.RAST.CDS.122 or ERR2221097.contigs.RAST.CDS.1277
   MetaNetX MNXR27602

86. fatty-acid--CoA ligase (ANTEISO17), EC 6.2.1.3
   ATP + Coenzyme A + Fatty acid (Anteiso-C17:0) ⇌ fa12coa,Anteiso-C17:0 CoA Anteisoheptadecanoyl-CoA + AMP + Diphosphate  (cytoplasm)
   Genes: ERR2221097.contigs.RAST.CDS.2437 or ERR2221097.contigs.RAST.CDS.122 or ERR2221097.contigs.RAST.CDS.1277
   MetaNetX MNXR27605

87. fatty-acid--CoA ligase (ISO14), EC 6.2.1.3
   ATP + Coenzyme A + Fatty acid (Iso-C14:0) ⇌ AMP + fa1coa,Iso-C14:0 CoA Isotetradecanoyl-CoA + Diphosphate  (cytoplasm)
   Genes: ERR2221097.contigs.RAST.CDS.1277 or ERR2221097.contigs.RAST.CDS.122 or ERR2221097.contigs.RAST.CDS.2437
   MetaNetX MNXR27601

88. fatty-acid--CoA ligase (ISO15), EC 6.2.1.3
   ATP + Coenzyme A + Fatty acid (Iso-C15:0) ⇌ AMP + fa3coa,Iso-C15:0 CoA Isopentadecanoyl-CoA + Diphosphate  (cytoplasm)
   Genes: ERR2221097.contigs.RAST.CDS.2437 or ERR2221097.contigs.RAST.CDS.122 or ERR2221097.contigs.RAST.CDS.1277
   MetaNetX MNXR27603

89. fatty-acid--CoA ligase (ISO16), EC 6.2.1.3
   ATP + Coenzyme A + Fatty acid (iso-C16:0) ⇌ AMP + fa6coa,Iso-C16:0 CoA Isohexadecanoyl-CoA + Diphosphate  (cytoplasm)
   Genes: ERR2221097.contigs.RAST.CDS.1277 or ERR2221097.contigs.RAST.CDS.122 or ERR2221097.contigs.RAST.CDS.2437
   MetaNetX MNXR27604

90. fatty-acid--CoA ligase (ISO17), EC 6.2.1.3
   ATP + Coenzyme A + Fatty acid (Iso-C17:0) ⇌ AMP + fa11coa, Iso-C17:0 CoA Isoheptadecanoyl-CoA + Diphosphate  (cytoplasm)
   Genes: ERR2221097.contigs.RAST.CDS.2437 or ERR2221097.contigs.RAST.CDS.1277 or ERR2221097.contigs.RAST.CDS.122
   MetaNetX MNXR27606

91. 3-hydroxyacyl-CoA dehydrogenase (acetoacetyl-CoA), EC 1.1.1.35
   Acetoacetyl-CoA + proton + Nicotinamide adenine dinucleotide - reduced ⇌ (S)-3-hydroxybutanoyl-CoA(4-) + Nicotinamide adenine dinucleotide  (cytoplasm)
   Genes: unknown gene and ERR2221097.contigs.RAST.CDS.46
   MetaNetX MNXR2899

92. 3-hydroxyacyl-CoA dehydrogenase (3-oxohexanoyl-CoA), EC 1.1.1.35
   3-Oxohexanoyl-CoA + proton + Nicotinamide adenine dinucleotide - reduced ⇌ (S)-3-Hydroxyhexanoyl-CoA + Nicotinamide adenine dinucleotide  (cytoplasm)
   Genes: unknown gene and ERR2221097.contigs.RAST.CDS.46
   MetaNetX MNXR2901

93. 3-hydroxyacyl-CoA dehydrogenase (3-oxooctanoyl-CoA), EC 1.1.1.35
   3-Oxooctanoyl-CoA + proton + Nicotinamide adenine dinucleotide - reduced ⇌ (S)-3-Hydroxyoctanoyl-CoA + Nicotinamide adenine dinucleotide  (cytoplasm)
   Genes: unknown gene and ERR2221097.contigs.RAST.CDS.46
   MetaNetX MNXR2902

94. 3-hydroxyacyl-CoA dehydratase (3-hydroxyoctanoyl-CoA), EC 4.2.1.17
   (S)-3-Hydroxyoctanoyl-CoA ⇌ Water + trans-Oct-2-enoyl-CoA  (cytoplasm)
   Genes: ERR2221097.contigs.RAST.CDS.2850
   MetaNetX MNXR1867

95. 3-hydroxyacyl-CoA dehydrogenase (3-oxodecanoyl-CoA), EC 1.1.1.35
   3-Oxodecanoyl-CoA + proton + Nicotinamide adenine dinucleotide - reduced ⇌ (S)-3-Hydroxydecanoyl-CoA + Nicotinamide adenine dinucleotide  (cytoplasm)
   Genes: unknown gene and ERR2221097.contigs.RAST.CDS.46
   MetaNetX MNXR2903

96. 3-hydroxyacyl-CoA dehydratase (3-hydroxydecanoyl-CoA), EC 4.2.1.17
   (S)-3-Hydroxydecanoyl-CoA ⇌ trans-Dec-2-enoyl-CoA + Water  (cytoplasm)
   Genes: ERR2221097.contigs.RAST.CDS.2850
   MetaNetX MNXR1868

97. 3-hydroxyacyl-CoA dehydrogenase (3-oxododecanoyl-CoA), EC 1.1.1.35
   3-Oxododecanoyl-CoA + proton + Nicotinamide adenine dinucleotide - reduced ⇌ (S)-3-Hydroxydodecanoyl-CoA + Nicotinamide adenine dinucleotide  (cytoplasm)
   Genes: unknown gene and ERR2221097.contigs.RAST.CDS.46
   MetaNetX MNXR2904

98. 3-hydroxyacyl-CoA dehydratase (3-hydroxydodecanoyl-CoA), EC 4.2.1.17
   (S)-3-Hydroxydodecanoyl-CoA ⇌ trans-Dodec-2-enoyl-CoA + Water  (cytoplasm)
   Genes: ERR2221097.contigs.RAST.CDS.2850
   MetaNetX MNXR1869

99. 3-hydroxyacyl-CoA dehydrogenase (3-oxotetradecanoyl-CoA), EC 1.1.1.35
   3-Oxotetradecanoyl-CoA + proton + Nicotinamide adenine dinucleotide - reduced ⇌ (S)-3-Hydroxytetradecanoyl-CoA + Nicotinamide adenine dinucleotide  (cytoplasm)
   Genes: unknown gene and ERR2221097.contigs.RAST.CDS.46
   MetaNetX MNXR2905

100. 3-hydroxyacyl-CoA dehydratase (3-hydroxytetradecanoyl-CoA), EC 4.2.1.17
   (S)-3-Hydroxytetradecanoyl-CoA ⇌ Water + trans-Tetradec-2-enoyl-CoA  (cytoplasm)
   Genes: ERR2221097.contigs.RAST.CDS.2850
   MetaNetX MNXR1870

101. 3-hydroxyacyl-CoA dehydrogenase (3-oxohexadecanoyl-CoA), EC 1.1.1.35
   3-oxopalmitoyl-CoA(4-) + proton + Nicotinamide adenine dinucleotide - reduced ⇌ (S)-3-Hydroxyhexadecanoyl-CoA + Nicotinamide adenine dinucleotide  (cytoplasm)
   Genes: ERR2221097.contigs.RAST.CDS.46 and unknown gene
   MetaNetX MNXR2906

102. 3-hydroxyacyl-CoA dehydratase (3-hydroxyhexadecanoyl-CoA), EC 4.2.1.17
   (S)-3-Hydroxyhexadecanoyl-CoA ⇌ Water + trans-Hexadec-2-enoyl-CoA  (cytoplasm)
   Genes: ERR2221097.contigs.RAST.CDS.2850
   MetaNetX MNXR1871

103. 3-hydroxyadipyl-CoA dehydrogenase (NADH), EC 1.1.1.35
   (3S)-3-Hydroxyadipyl-CoA + Nicotinamide adenine dinucleotide → proton + Nicotinamide adenine dinucleotide - reduced + 3-Oxoadipyl-CoA  (cytoplasm)
   Genes: unknown gene and ERR2221097.contigs.RAST.CDS.46
   MetaNetX MNXR60328

104. beta-ketoacyl-ACP synthase, EC 2.3.1.41
   Acetyl-ACP + proton + Malonyl-[acyl-carrier protein] → acyl carrier protein + Acetoacetyl-ACP + Carbon dioxide  (cytoplasm)
   Genes: ERR2221097.contigs.RAST.CDS.2078 and ERR2221097.contigs.RAST.CDS.2083
   MetaNetX MNXR83172

105. 3-oxoacyl-[acyl-carrier-protein] reductase (n-C4:0), EC 1.1.1.100
   Acetoacetyl-ACP + proton + Nicotinamide adenine dinucleotide phosphate - reduced ⇌ (3R)-3-Hydroxyacyl-[acyl-carrier protein] + Nicotinamide adenine dinucleotide phosphate  (cytoplasm)
   Genes: ERR2221097.contigs.RAST.CDS.2079 or ERR2221097.contigs.RAST.CDS.74 or ERR2221097.contigs.RAST.CDS.2744 or ERR2221097.contigs.RAST.CDS.1792 or ERR2221097.contigs.RAST.CDS.2961
   MetaNetX MNXR74285

Subsystem: Fatty acid synthesis